L-proline biosynthesis in Belnapia rosea

Class: Amino-acid biosynthesis. Proteins placed by automatic annotation (unreviewed entries).

Sub-pathway: L-glutamate 5-semialdehyde from L-glutamate
Step 1 of 2: glutamate 5-kinase (EC 2.7.2.11). Genes: proB (SAMN04487779_103713, A0A1G7CYE3)
  L-glutamate + ATP = L-glutamyl 5-phosphate + ADP [RHEA:14877]
Step 2 of 2: glutamate-5-semialdehyde dehydrogenase (EC 1.2.1.41). Genes: proA (SAMN04487779_101629, A0A1G6ZB53)
  L-glutamate 5-semialdehyde + phosphate + NADP(+) = L-glutamyl 5-phosphate + NADPH + H(+) [RHEA:19541]

Sub-pathway: L-proline from L-glutamate 5-semialdehyde
Step 1 of 1: pyrroline-5-carboxylate reductase (EC 1.5.1.2). Genes: proC (SAMN04487779_1002297, A0A1G6PA56)
  L-proline + NAD(+) = (S)-1-pyrroline-5-carboxylate + NADH + 2 H(+) [RHEA:14105]
  L-proline + NADP(+) = (S)-1-pyrroline-5-carboxylate + NADPH + 2 H(+) [RHEA:14109]
